Organism: Moraxella caprae. Proteins placed by automatic annotation (unreviewed entries).

Sub-pathway: 2-hydroxy-3-oxobutyl phosphate from D-ribulose 5-phosphate
Step 1 of 1: 3,4-dihydroxy-2-butanone-4-phosphate synthase (EC 4.1.99.12). Genes: ribBA (NCTC12877_00987, A0A378QYL4)
  D-ribulose 5-phosphate = (2S)-2-hydroxy-3-oxobutyl phosphate + formate + H(+) [RHEA:18457]

Sub-pathway: 5-amino-6-(D-ribitylamino)uracil from GTP
Step 1 of 4: GTP cyclohydrolase II (EC 3.5.4.25). Genes: ribA (NCTC12877_02498, A0A378R6C4)
  GTP + 4 H2O = 2,5-diamino-6-hydroxy-4-(5-phosphoribosylamino)-pyrimidine + formate + 2 phosphate + 3 H(+) [RHEA:23704]
Step 2 of 4: diaminohydroxyphosphoribosylaminopyrimidine deaminase (EC 3.5.4.26); 5-amino-6-(5-phosphoribosylamino)uracil reductase (EC 1.1.1.193). Genes: ribD (NCTC12877_00564, A0A378R174)
  2,5-diamino-6-hydroxy-4-(5-phosphoribosylamino)-pyrimidine + H2O + H(+) = 5-amino-6-(5-phospho-D-ribosylamino)uracil + NH4(+) [RHEA:21868]
  5-amino-6-(5-phospho-D-ribitylamino)uracil + NADP(+) = 5-amino-6-(5-phospho-D-ribosylamino)uracil + NADPH + H(+) [RHEA:17845]

Sub-pathway: riboflavin from 2-hydroxy-3-oxobutyl phosphate and 5-amino-6-(D-ribitylamino)uracil
Step 1 of 2: 6,7-dimethyl-8-ribityllumazine synthase (EC 2.5.1.78). Genes: ribH (NCTC12877_02567, A0A378R2J3)
  (2S)-2-hydroxy-3-oxobutyl phosphate + 5-amino-6-(D-ribitylamino)uracil = 6,7-dimethyl-8-(1-D-ribityl)lumazine + phosphate + 2 H2O + H(+) [RHEA:26152]

Pathway: riboflavin biosynthesis (cofactor biosynthesis) in Moraxella caprae.
